Apoptosis - multiple species - Mirounga angustirostris (Northern elephant seal)
KEGG pathway mano04215
Organism: Mirounga angustirostris (Northern elephant seal) (Eukaryotes > Animals > Mammals > Carnivora)
Projected from a reference pathway through KEGG orthologs, so not all of it need apply to this organism.
Only part of this genome's gene assignments is listed here.
Class: Cellular Processes > Cell growth and death

Interactions and regulation (reference wiring, genes placed by orthology)
TNFRSF1A activates FADD.
FADD activates CASP8.
CASP8 activates CASP7.
BID group (BID, BCL2L11, PMAIP1, BBC3) inhibits BCL2/BCL2L1.
BCL2/BCL2L1 inhibits BAX and BAK1.
DIABLO inhibits XIAP.
XIAP inhibits CASP9, CASP7 and CASP3.
CASP9 activates CASP7 and CASP3.
HTRA2 inhibits XIAP.
SEPTIN4/123854185 [SEPT4] inhibits XIAP.
123860422 [CYC] activates APAF1.
APAF1 activates CASP9.
MAPK8/MAPK10/MAPK9 indirectly activates APAF1.
BIRC7 inhibits CASP7.
NGFR activates FADD.
BCL2L1 inhibits BAK1.

Genes
APAF1 (123843398): apoptotic protease-activating factor [K02084]
BAX (123855844): apoptosis regulator BAX [K02159]
BCL2 (123852534): apoptosis regulator Bcl-2 [K02161]
CASP3 (123847841): caspase 3 [K02187; EC 3.4.22.56]
FADD (123856859): FAS-associated death domain protein [K02373]
BOK (123838643): bcl-2-related ovarian killer protein [K02561]
NGFR (123854104): tumor necrosis factor receptor superfamily member 16 [K02583]
TNFRSF1A (123844043): tumor necrosis factor receptor superfamily member 1A [K03158]
CASP7 (123846864): caspase 7 [K04397; EC 3.4.22.60]
CASP8 (123838954): caspase 8 [K04398; EC 3.4.22.61]
CASP9 (123860046): caspase 9 [K04399; EC 3.4.22.62]
MAPK8 (123846619): mitogen-activated protein kinase 8/9/10 (c-Jun N-terminal kinase) [K04440; EC 2.7.11.24]
MAPK10 (123848431): mitogen-activated protein kinase 8/9/10 (c-Jun N-terminal kinase) [K04440; EC 2.7.11.24]
MAPK9 (123855200): mitogen-activated protein kinase 8/9/10 (c-Jun N-terminal kinase) [K04440; EC 2.7.11.24]
BCL2L1 (123851657): Bcl-2-like 1 (apoptosis regulator Bcl-X) [K04570]
XIAP (123849477): E3 ubiquitin-protein ligase XIAP [K04725; EC 2.3.2.27]
BID (123841914): BH3 interacting domain death agonist [K04726]
BECN2 (123847008): beclin [K08334]
BECN1 (123853966): beclin [K08334]
HTRA2 (123851142): HtrA serine peptidase 2 [K08669; EC 3.4.21.108]
123860422: cytochrome c-like [K08738]
PMAIP1 (123852547): phorbol-12-myristate-13-acetate-induced protein 1 [K10131]
BBC3 (123855803): Bcl-2-binding component 3 [K10132]
DIABLO (123853118): diablo [K10522]
BIRC6 (123850965): baculoviral IAP repeat-containing protein 6 (apollon) [K10586; EC 2.3.2.23]
BAK1 (123837644): Bcl-2 homologous antagonist/killer [K14021]
BIRC7 (123852140): baculoviral IAP repeat-containing protein 7/8 [K16061]
BCL2L11 (123851046): Bcl-2-like protein 11 [K16341]
123854185: septin 4 [K16943]
SEPTIN4 (129046270): septin 4 [K16943]
